Beta-alanine metabolism in Enterococcus faecalis PC1 1
Subsystem of AGORA2 Enterococcus faecalis PC1 1, a genome-scale metabolic model of Enterococcus faecalis PC1 1, version 2.01. It holds 5 reactions and 10 genes.

1. Aminobutyraldehyde Dehydrogenase, EC 1.2.1.-, 1.2.1.19, 1.2.1.3
   4-Aminobutanal + H2O + NAD+ -> 4-Aminobutanoate + 2 H+ + NADH  (cytosol)
   Genes: WP_002361555.1 or (CUI_RS13390 or WP_002381968.1)

2. 4-Aminobutyraldehyde:nad[c]+ oxidoreductase, EC 1.2.1.3
   4-Aminobutanal + H2O + NADP+ <-> 4-Aminobutanoate + 2 H+ + NADPH  (cytosol)
   Genes: WP_002361555.1

3. Beta-Aminopropion Aldehyde:NAD+ Oxidoreductase
   beta-Aminopropion aldehyde + H2O + NAD+ -> beta-alanine + 2 H+ + NADH  (cytosol)
   Genes: WP_002361555.1

4. N-(D-1-carboxyethyl)-beta-alanine:NAD+ oxidoreductase(beta-alanine-forming)
   beta-Alanopine + H2O + NAD+ <-> beta-alanine + H+ + NADH + Pyruvate  (cytosol)
   Genes: WP_002355209.1 or WP_002365665.1 or CUI_RS16160

5. N-Acetyl-beta-alanine amidohydrolase
   H2O + N-Acetyl-beta-alanine <-> Acetate + beta-alanine  (cytosol)
   Genes: WP_002386286.1 or CUI_RS13820 or CUI_RS08845 or WP_002357814.1